# Quorum sensing - Shewanella inventionis
KEGG pathway sinv02024
Organism: Shewanella inventionis (Prokaryotes > Bacteria > other Gammaproteobacteria > Shewanella)
Derived from the reference map by orthology, which does not show that the pathway is active here.
Class: Cellular Processes > Cellular community - prokaryotes

## Interactions and regulation (reference wiring, genes placed by orthology)
- Key: -> activation, -| inhibition, => induced expression, =| repressed expression, --- binding, -+- dissociation, ..> indirect effect, -/- lost interaction, ... state change.
- K8B83_08815 [qseC] -> K8B83_08810 [qseB] (phosphorylation)
- K8B83_08810 [qseB] => K8B83_08065 [flhD]; K8B83_08060 [flhC]
- luxS is linked to R-THMF (relation type not given)

## Genes
- luxS (K8B83_07370): S-ribosylhomocysteine lyase [K07173; EC 4.4.1.21]
- hfq (K8B83_05725): RNA chaperone Hfq [K03666]
- K8B83_10350: anthranilate synthase component 1 [K01657; EC 4.1.3.27]
- K8B83_10345: aminodeoxychorismate/anthranilate synthase component II [K01658; EC 4.1.3.27]
- K8B83_11495: 3-deoxy-7-phosphoheptulonate synthase [K01626; EC 2.5.1.54]
- K8B83_18110: 3-deoxy-7-phosphoheptulonate synthase [K01626; EC 2.5.1.54]
- aroG (K8B83_19735): 3-deoxy-7-phosphoheptulonate synthase AroG [K01626; EC 2.5.1.54]
- K8B83_08815: two-component sensor histidine kinase [K07645; EC 2.7.13.3]
- K8B83_08810: response regulator transcription factor [K07666]
- K8B83_08065: flagellar transcriptional regulator FlhD [K02403]
- K8B83_08060: transcriptional regulator [K02402]
- K8B83_00125: AMP-binding protein [K01897; EC 6.2.1.3]
- K8B83_01495: long-chain fatty acid--CoA ligase [K01897; EC 6.2.1.3]
- K8B83_12565: AMP-binding protein [K01897; EC 6.2.1.3]
- fadD (K8B83_14420): long-chain-fatty-acid--CoA ligase FadD [K01897; EC 6.2.1.3]
- K8B83_19135: AMP-binding protein [K01897; EC 6.2.1.3]
- crp (K8B83_05820): cAMP-activated global transcriptional regulator CRP [K10914]
- ribA (K8B83_10690): GTP cyclohydrolase II [K01497; EC 3.5.4.25]
- ribD (K8B83_08265): bifunctional diaminohydroxyphosphoribosylaminopyrimidine deaminase/5-amino-6-(5-phosphoribosylamino)uracil reductase RibD [K11752; EC 3.5.4.26, 1.1.1.193]
- K8B83_04425: TolC family protein [K18139]
- K8B83_07835: efflux transporter outer membrane subunit [K18139]
- yidC (K8B83_02165): membrane protein insertase YidC [K03217]
- K8B83_16665: S8 family serine peptidase [K14645; EC 3.4.21.-]
- secE (K8B83_02890): preprotein translocase subunit SecE [K03073]
- secG (K8B83_07560): preprotein translocase subunit SecG [K03075]
- secY (K8B83_03055): preprotein translocase subunit SecY [K03076]
- yajC (K8B83_16720): preprotein translocase subunit YajC [K03210]
- secA (K8B83_03915): preprotein translocase subunit SecA [K03070; EC 7.4.2.8]
- ftsY (K8B83_00515): signal recognition particle-docking protein FtsY [K03110]
- secB (K8B83_01705): protein-export chaperone SecB [K03071]
- ffh (K8B83_18135): signal recognition particle protein [K03106; EC 3.6.5.4]
